Organism: Brassica oleracea
Source: MapMan bin assignment (PLAZA 5.0)

Genes assigned to this bin (1):
- BolC8t51982H

MapMan bin: DNA damage response > DNA repair polymerase activities > DNA polymerase zeta heterodimer > processivity subunit REV7
Identifier: 14.2.6.2
Parent bin: DNA damage response > DNA repair polymerase activities > DNA polymerase zeta heterodimer
